A KEGG organism pathway
Organism: Pseudomonas phenolilytica (Prokaryotes > Bacteria > other Gammaproteobacteria > Pseudomonas)
Projected from a reference pathway through KEGG orthologs, so not all of it need apply to this organism.

[Genes]
- rpsA (HU825_13930): 30S ribosomal protein S1 [K02945]
- rpsB (HU825_12445): 30S ribosomal protein S2 [K02967]
- rpsC (HU825_07850): 30S ribosomal protein S3 [K02982]
- rpsD (HU825_07940): 30S ribosomal protein S4 [K02986]
- rpsE (HU825_07905): 30S ribosomal protein S5 [K02988]
- rpsF (HU825_02315): 30S ribosomal protein S6 [K02990]
- rpsG (HU825_07800): 30S ribosomal protein S7 [K02992]
- rpsH (HU825_07890): 30S ribosomal protein S8 [K02994]
- rpsI (HU825_09340): 30S ribosomal protein S9 [K02996]
- rpsJ (HU825_07815): 30S ribosomal protein S10 [K02946]
- rpsK (HU825_07935): 30S ribosomal protein S11 [K02948]
- rpsL (HU825_07795): 30S ribosomal protein S12 [K02950]
- rpsM (HU825_07930): 30S ribosomal protein S13 [K02952]
- rpsN (HU825_07885): 30S ribosomal protein S14 [K02954]
- rpsO (HU825_01590): 30S ribosomal protein S15 [K02956]
- rpsP (HU825_09950): 30S ribosomal protein S16 [K02959]
- rpsQ (HU825_07865): 30S ribosomal protein S17 [K02961]
- rpsR (HU825_02310): 30S ribosomal protein S18 [K02963]
- rpsS (HU825_07840): 30S ribosomal protein S19 [K02965]
- rpsT (HU825_08555): 30S ribosomal protein S20 [K02968]
- rpsU (HU825_07460): 30S ribosomal protein S21 [K02970]
- rplA (HU825_07770): 50S ribosomal protein L1 [K02863]
- rplB (HU825_07835): 50S ribosomal protein L2 [K02886]
- rplC (HU825_07820): 50S ribosomal protein L3 [K02906]
- rplD (HU825_07825): 50S ribosomal protein L4 [K02926]
- rplE (HU825_07880): 50S ribosomal protein L5 [K02931]
- rplF (HU825_07895): 50S ribosomal protein L6 [K02933]
- rplL (HU825_07780): 50S ribosomal protein L7/L12 [K02935]
- rplI (HU825_02300): 50S ribosomal protein L9 [K02939]
- rplJ (HU825_07775): 50S ribosomal protein L10 [K02864]
- rplK (HU825_07765): 50S ribosomal protein L11 [K02867]
- rplM (HU825_09335): 50S ribosomal protein L13 [K02871]
- rplN (HU825_07870): 50S ribosomal protein L14 [K02874]
- rplO (HU825_07915): 50S ribosomal protein L15 [K02876]
- rplP (HU825_07855): 50S ribosomal protein L16 [K02878]
- rplQ (HU825_07950): 50S ribosomal protein L17 [K02879]
- rplR (HU825_07900): 50S ribosomal protein L18 [K02881]
- rplS (HU825_09965): 50S ribosomal protein L19 [K02884]
- rplT (HU825_15935): 50S ribosomal protein L20 [K02887]
- rplU (HU825_08530): 50S ribosomal protein L21 [K02888]
- rplV (HU825_07845): 50S ribosomal protein L22 [K02890]
- rplW (HU825_07830): 50S ribosomal protein L23 [K02892]
- rplX (HU825_07875): 50S ribosomal protein L24 [K02895]
- HU825_01145: 50S ribosomal protein L25/general stress protein Ctc [K02897]
- rpmA (HU825_08535): 50S ribosomal protein L27 [K02899]
- rpmB (HU825_04520): 50S ribosomal protein L28 [K02902]
- rpmC (HU825_07860): 50S ribosomal protein L29 [K02904]
- rpmD (HU825_07910): 50S ribosomal protein L30 [K02907]
- HU825_13425: type B 50S ribosomal protein L31 [K02909]
- rpmE (HU825_07325): 50S ribosomal protein L31 [K02909]
- rpmF (HU825_18090): 50S ribosomal protein L32 [K02911]
- rpmG (HU825_04515): 50S ribosomal protein L33 [K02913]
- rpmH (HU825_05170): 50S ribosomal protein L34 [K02914]
- rpmI (HU825_15940): 50S ribosomal protein L35 [K02916]
- rpmJ (HU825_07925): 50S ribosomal protein L36 [K02919]
- HU825_01340: 16S ribosomal RNA [K01977]
- HU825_07690: 16S ribosomal RNA [K01977]
- HU825_11485: 16S ribosomal RNA [K01977]
- HU825_12710: 16S ribosomal RNA [K01977]
- HU825_01325: 23S ribosomal RNA [K01980]
- HU825_07705: 23S ribosomal RNA [K01980]
- HU825_11500: 23S ribosomal RNA [K01980]
- HU825_12725: 23S ribosomal RNA [K01980]
- rrf (HU825_01320): 5S ribosomal RNA [K01985]
- rrf (HU825_07710): 5S ribosomal RNA [K01985]
- rrf (HU825_12730): 5S ribosomal RNA [K01985]
- rrf (HU825_11505): 5S ribosomal RNA [K01985]

Name of this pathway: Ribosome - Pseudomonas phenolilytica
KEGG pathway pphn03010
Class: Genetic Information Processing > Translation
